Target: Ccnt1
Organism: Mus musculus (translated from human by orthology)
Identifier: Q9QWV9
Protein name: Cyclin-T1

Regulation collected from pathway and interaction resources:
- Cdk9 (Cyclin-dependent kinase 9) acts on Ccnt1 [BioGRID, DIP, HINT, HPRD, InnateDB, IntAct, Lit-BM-17, NetPath, PhosphoPoint, SPIKE; PMID 12115727, 12894230, 15528190, 21697490, 35524561, 9872325, 20535204, 20562857, 22959624, 26659056, 10465067, 10574912, 10958691, 11689688, 12588988, 12832472, 12944466, 15107825, 15328539, 18483487, 18566585, 19387490, 19914168, 20153263, 20851342, 21533037, 21729782, 21779453, 22292676, 23064645, 23252711, 23301767, 23471103, 24727379, 24843025, 27731797, 30146162, 30514815, 30649429, 32707033, 33306391, 33961781, 34647738, 35271311, 37967851, 9491887, 9499409, 10617616, 11145967, 11282025, 11713532, 11713533, 14627702, 22012619, 22988298, 14580347, 15546612, 15713661, 15713662, 16109377, 16980611, 17643375, 17700062, 19818711, 22483617, 23455922, 23602568, 24367103, 26186194]
- Maml1 (Mastermind-like protein 1) activates Ccnt1 [SIGNOR; PMID 15546612]
- Plk1 (Serine/threonine-protein kinase PLK1) inhibits Ccnt1 [PhosphoSite, RLIMS-P, SIGNOR, Sparser, iPTMnet; PMID 23977272]
- Signalling regulators without a cited paper, each inhibits Ccnt1: Ccnt2 [Wang]
- Phosphorylation at Ser565 by Plk1 [PhosphoSite, RLIMS-P, SIGNOR, Sparser; PMID 23977272]
- Binding partners, no direction known: Aff1 [HINT, Lit-BM-17; PMID 19956800, 20153263, 21030982, 24367103]; Aff4 [HINT, HPRD, IntAct; PMID 20153263, 21729782, 23471103, 24727379, 24843025, 27731797, 30514815, 33961781, 12065898]; Ahr [HPRD, Lit-BM-17; PMID 12917420]; Brd4 [DIP, HINT, HPRD; PMID 17690245, 16109376, 24360279]; Ccnt1 [HINT, HPRD, NetPath; PMID 12753906, 17540406, 23471103, 24727379, 12832472, 15528190]; Grn [HPRD, SPIKE; PMID 12588988, 16713569]; Hexim1 [DIP, HINT, HPRD, IntAct, Lit-BM-17; PMID 17724342, 12832472, 15201869, 15855166, 15940264, 18281698, 18483487, 19387490, 26324325, 33961781, 14580347, 15169877, 16109377, 24367103, 26186194]; Hexim2 [HINT, HPRD; PMID 15994294, 33961781]; Myc [HINT, HPRD; PMID 11673469, 12944920]